MapMan bin: Photosynthesis > photophosphorylation > ATP synthase complex > membrane CF0 subcomplex > subunit b
Species: Punica granatum
Database: MapMan bin assignment (PLAZA 5.0)
Identifier: 1.1.9.1.2
Parent bin: Photosynthesis > photophosphorylation > ATP synthase complex > membrane CF0 subcomplex

Genes assigned to this bin (1):
- PGR111G0021
